IMP biosynthesis via salvage pathway in Saccharomycodes ludwigii

Class: Purine metabolism. Proteins placed by automatic annotation (unreviewed entries).

Other members. Genes: SCODWIG_01009 (A0A376B3H7)
